Menaquinone biosynthesis in Syntrophobotulus glycolicus DSM 8271

Genome GCF_000190635.1 (Clostridia); 5 of 12 orthologous groups present.

- MenH, 2-succinyl-6-hydroxy-2,4-cyclohexadiene-1-carboxylate synthase (COG0596; EC 4.2.99.20): SGLY_RS05760 (WP_013624336.1, 256 aa), SGLY_RS08960 (WP_041444757.1, 257 aa), SGLY_RS15950 (WP_013626178.1, 269 aa)
  5-enolpyruvoyl-6-hydroxy-2-succinyl-cyclohex-3-ene-1-carboxylate = (1R,6R)-6-hydroxy-2-succinyl-cyclohexa-2,4-diene-1-carboxylate + pyruvate
- MenE/FadK, O-succinylbenzoic acid-CoA ligase (COG0318; EC 6.2.1.26): SGLY_RS05690 (WP_013624324.1, 507 aa)
  2-succinylbenzoate + ATP + CoA = 2-succinylbenzoyl-CoA + AMP + diphosphate
- MqnA, Chorismate dehydratase (COG1427; EC 4.2.1.151): SGLY_RS14335 (WP_013625947.1, 281 aa)
  chorismate = 3-[(1-carboxyvinyl)-oxy]benzoate + H2O
- MtnN, Futalosine hydrolase (COG0775; EC 3.2.2.26): SGLY_RS15880 (WP_013626161.1, 218 aa)
  futalosine + H2O = dehypoxanthine futalosine + hypoxanthine
- MqnD, 1,4-dihydroxy-6-naphtoate synthase (COG2107; EC 4.1.-.-): SGLY_RS15875 (WP_013626160.1, 289 aa)
Not found in this genome: MenF (COG1169), MenD (COG1165), MenC (COG1441), MenB (COG0447), FadM (COG0824), MenA (COG1575), Add (COG1816)
